# Benzoate degradation - Tenacibaculum vairaonense
KEGG pathway tvai00362
Organism: Tenacibaculum vairaonense (Prokaryotes > Bacteria > Bacteroidota > Tenacibaculum)
Projected from a reference pathway through KEGG orthologs, so not all of it need apply to this organism.
Only part of this genome's gene assignments is listed here.
Class: Metabolism > Xenobiotics biodegradation and metabolism

Reactions
* 2-Hydroxymuconate semialdehyde => 2-Hydroxymuconate. 2-Hydroxymuconate semialdehyde + NAD+ + H2O <=> 2-Hydroxymuconate + NADH + H+ (R02762, EC 1.2.1.85). Catalysed by aminomuconate-semialdehyde/2-hydroxymuconate-6-semialdehyde dehydrogenase: dmpC (T19A02B_0302).
* 3-Oxoadipyl-CoA => Succinyl-CoA + Acetyl-CoA. Succinyl-CoA + Acetyl-CoA <=> CoA + 3-Oxoadipyl-CoA (R00829, EC 2.3.1.16). Catalysed by acetyl-CoA acyltransferase: fadA (T19A02B_2266).
* 3-Hydroxypimeloyl-CoA => 3-Oxopimeloyl-CoA. 3-Hydroxypimeloyl-CoA + NAD+ <=> 3-Oxopimeloyl-CoA + NADH + H+ (R05305, EC 1.1.1.35). Catalysed by 3-hydroxyacyl-CoA dehydrogenase: fadN (T19A02B_2264).
* 3-Oxopimeloyl-CoA => Glutaryl-CoA. 3-Oxopimeloyl-CoA + CoA <=> Glutaryl-CoA + Acetyl-CoA (R05586, EC 2.3.1.16). Catalysed by acetyl-CoA acyltransferase: fadA.
* Crotonoyl-CoA => (S)-3-Hydroxybutanoyl-CoA. (S)-3-Hydroxybutanoyl-CoA <=> Crotonoyl-CoA + H2O (R03026, EC 4.2.1.17). Catalysed by enoyl-CoA hydratase: echA (T19A02B_1140).
* Acetoacetyl-CoA => Acetyl-CoA. 2 Acetyl-CoA <=> CoA + Acetoacetyl-CoA (R00238, EC 2.3.1.16, 2.3.1.9). Catalysed by acetyl-CoA C-acetyltransferase: phaA (T19A02B_3959); acetyl-CoA acyltransferase: fadA.
